Organism: Cloacibacterium normanense NRS-1, genome GCF_003860565.1 (Bacteroidota); 1 of 4 orthologous groups of one pathway present.

- TamB, Autotransporter translocation and assembly protein TamB (COG2911): EB819_RS02215 (WP_069799420.1, 1590 aa)
Not found in this genome: FhaC (COG2831), Hia (COG5295), EstA (COG5571)

Pathway or system: Type V secretion system.
